# Starch and sucrose metabolism - Nymphaea colorata (blue-petal water lily)
KEGG pathway ncol00500
Organism: Nymphaea colorata (blue-petal water lily) (Eukaryotes > Plants > Basal angiosperms > Water-lily family)
Derived from the reference map by orthology, which does not show that the pathway is active here.
Class: Metabolism > Carbohydrate metabolism

[Glycogen biosynthesis, glucose-1P => glycogen/starch (module M00854, complete in this genome)]
(1) D-Glucose 1-phosphate => UDP-glucose. UTP + D-Glucose 1-phosphate <=> Diphosphate + UDP-glucose (R00289, EC 2.7.7.9). Catalysed by UTP--glucose-1-phosphate uridylyltransferase: 116261202.
(2) UDP-glucose => Amylose. UDP-glucose + Amylose <=> UDP + Amylose (R00292, EC 2.4.1.242). Catalysed by granule-bound starch synthase: 116261450, 116261982.
(3) From the substrate of step 1: D-Glucose 1-phosphate => ADP-glucose. ATP + D-Glucose 1-phosphate <=> Diphosphate + ADP-glucose (R00948, EC 2.7.7.27). Catalysed by glucose-1-phosphate adenylyltransferase: 116250745, 116264648, 116254485, 116259223, 116249158, 116260203.
(4) ADP-glucose => Amylose. ADP-glucose + Amylose <=> ADP + Amylose (R02421, EC 2.4.1.21, 2.4.1.242). Catalysed by starch synthase: 116261431, 116252737, 116255027, 116266863, 116257561, 116247350; granule-bound starch synthase: 116261450, 116261982.
(5) Amylose <=> Starch (R02110, EC 2.4.1.18). Catalysed by 1,4-alpha-glucan branching enzyme: 116249990, 116244933, 116259110, 116260452.

[Glycogen degradation, glycogen => glucose-6P (module M00855, partly present)]
(1) Starch => D-Glucose 1-phosphate. Starch + Orthophosphate <=> Amylose + D-Glucose 1-phosphate (R02111, EC 2.4.1.1). Catalysed by glycogen phosphorylase: 116256666, 116257522, 116258293, 116258740; 4-alpha-glucanotransferase: 116261482, 116248016.
(2) D-Glucose 1-phosphate <=> D-Glucose 6-phosphate (R08639, EC 5.4.2.2). Catalysed by phosphoglucomutase: 116258396, 116247917.

[Further reactions]
  Starch => Maltodextrin. Starch + n H2O <=> (n+1) Maltodextrin (R11261, EC 3.2.1.68). Catalysed by isoamylase: 116249791, 116262963, 116264118.
  D-Glucose => D-Glucose 6-phosphate. ATP + D-Glucose <=> ADP + D-Glucose 6-phosphate (R00299, EC 2.7.1.1). Catalysed by hexokinase: 116264647, 116256027, 116258469, 116248936, 116260477.
  alpha,alpha-Trehalose => D-Glucose. alpha,alpha-Trehalose + H2O <=> 2 D-Glucose (R00010, EC 3.2.1.28). Catalysed by alpha,alpha-trehalase: 116249078.
  D-Glucose 6-phosphate <=> D-Fructose 6-phosphate (R00771, EC 5.3.1.9). Catalysed by glucose-6-phosphate isomerase: 116262580, 116264147.
  UDP-glucose + D-Glucose 6-phosphate => alpha,alpha'-Trehalose 6-phosphate. UDP-glucose + alpha-D-Glucose 6-phosphate <=> UDP + alpha,alpha'-Trehalose 6-phosphate (R02737, EC 2.4.1.15). Catalysed by trehalose 6-phosphate synthase/phosphatase: 116252531, 116254295, 116265608, 116256155, 116258566, 116258653, 116249517, 116260218.
  alpha,alpha'-Trehalose 6-phosphate => alpha,alpha-Trehalose. alpha,alpha'-Trehalose 6-phosphate + H2O <=> alpha,alpha-Trehalose + Orthophosphate (R02778, EC 3.1.3.12). Catalysed by trehalose 6-phosphate phosphatase: 116261591, 116251379, 116253014, 116254858, 116266170, 116259646; trehalose 6-phosphate synthase/phosphatase: 116252531, 116254295, 116265608, 116256155, 116258566, 116258653, 116249517, 116260218.
  Cellobiose => D-Glucose. Cellobiose + H2O <=> 2 D-Glucose (R00306, EC 3.2.1.21). Catalysed by beta-glucosidase: 116262250, 116262251, 116254290, 116254622, 116254624, 116254820, 116255773, 116255826, 116256926, 116256928, 116247791, 116258749; beta-glucosidase: 116253883, 116254256, 116255140, 116267693, 116247610, 116259709, 116260430; beta-glucosidase: 116264396, 116264888.
  Cellulose => Cellodextrin. Cellulose + H2O <=> Cellulose + Cellodextrin (R11307, EC 3.2.1.4). Catalysed by endoglucanase: 116249821, 116260592, 116260870, 116262394, 116263441, 116255087, 116256424, 116267307, 116268095, 116247456, 116247783, 116259144, 116259325.
  Cellodextrin => Cellobiose + D-Glucose. Cellodextrin + (n-2) H2O <=> (n-2) D-Glucose + Cellobiose (R02887, EC 3.2.1.21). Catalysed by beta-glucosidase: 116262250, 116262251, 116254290, 116254622, 116254624, 116254820, 116255773, 116255826, 116256926, 116256928, 116247791, 116258749; beta-glucosidase: 116253883, 116254256, 116255140, 116267693, 116247610, 116259709, 116260430; beta-glucosidase: 116264396, 116264888.
  Cellodextrin <=> Cellobiose (R11308, EC 3.2.1.4). Catalysed by endoglucanase: 116249821, 116260592, 116260870, 116262394, 116263441, 116255087, 116256424, 116267307, 116268095, 116247456, 116247783, 116259144, 116259325.
  ADP-glucose => D-Glucose 1-phosphate. ADP-glucose + H2O <=> AMP + D-Glucose 1-phosphate (R00951, EC 3.6.1.21). Catalysed by ADP-sugar diphosphatase: 116263144.
  Starch <=> Dextrin + Maltose (R02112, EC 3.2.1.1, 3.2.1.2). Catalysed by alpha-amylase: 116260805, 116260808, 116260809, 116261930, 116262648, 116262711, 116254756, 116267418, 116257469, 116259384, 116259735, 116248853; beta-amylase: 116261294, 116252107, 116252875, 116265599.
  Maltose => D-Glucose. Maltose + H2O <=> 2 D-Glucose (R00028, EC 3.2.1.20). Catalysed by alpha-glucosidase: 116250894, 116267765.
  Maltose => D-Glucose + Amylose. Amylose + n D-Glucose <=> n Maltose (R05196, EC 2.4.1.25). Catalysed by 4-alpha-glucanotransferase: 116261482, 116248016.
  Maltodextrin => Maltose. Maltodextrin + H2O <=> Maltose (R11262, EC 3.2.1.1, 3.2.1.2). Catalysed by alpha-amylase: 116260805, 116260808, 116260809, 116261930, 116262648, 116262711, 116254756, 116267418, 116257469, 116259384, 116259735, 116248853; beta-amylase: 116261294, 116252107, 116252875, 116265599.
  UDP-glucose => D-Glucose 1-phosphate. UDP-glucose + H2O <=> UMP + D-Glucose 1-phosphate (R00287, EC 3.6.1.9). Catalysed by ectonucleotide pyrophosphatase/phosphodiesterase family member 1/3: 116256814.
  UDP-glucose => Sucrose 6'-phosphate. UDP-glucose + D-Fructose 6-phosphate <=> UDP + Sucrose 6'-phosphate (R00766, EC 2.4.1.14). Catalysed by sucrose-phosphate synthase: 116252430, 116255426, 116247930.
  Sucrose 6'-phosphate => Sucrose. Sucrose 6'-phosphate + H2O <=> Sucrose + Orthophosphate (R00805, EC 3.1.3.24). Catalysed by sucrose-6-phosphatase: 116255103, 116246271, 116247137.
  Sucrose => D-Glucose + D-Fructose. Sucrose + H2O <=> D-Fructose + D-Glucose (R00801, EC 3.2.1.20, 3.2.1.26). Catalysed by alpha-glucosidase: 116250894, 116267765; beta-fructofuranosidase: 116250099, 116252423, 116265652, 116267253, 116256979, 116267393.
  D-Fructose => D-Fructose 6-phosphate. ATP + D-Fructose <=> ADP + D-Fructose 6-phosphate (R00760, EC 2.7.1.1, 2.7.1.4). Catalysed by hexokinase: 116264647, 116256027, 116258469, 116248936, 116260477; fructokinase: 116250591, 116262109, 116257875.
  D-Fructose + UDP-glucose => Sucrose. UDP-glucose + D-Fructose <=> UDP + Sucrose (R00806, EC 2.4.1.13). Catalysed by sucrose synthase: 116263220, 116264050, 116254170, 116255119, 116257343, 116248903.
  Sucrose 6-phosphate => D-Fructose + D-Glucose 6-phosphate. Sucrose 6-phosphate + H2O <=> D-Fructose + D-Glucose 6-phosphate (R03921, EC 3.2.1.26). Catalysed by beta-fructofuranosidase: 116250099, 116252423, 116265652, 116267253, 116256979, 116267393.
  1,3-beta-D-Glucan => D-Glucose. 1,3-beta-D-Glucan + H2O <=> D-Glucose + 1,3-beta-D-Glucan (R00308, EC 3.2.1.39). Catalysed by glucan endo-1,3-beta-glucosidase 1/2/3: 116245972, 116259461; glucan endo-1,3-beta-glucosidase 4: 116246201; glucan endo-1,3-beta-glucosidase 5/6: 116266760, 116247947.
  beta-D-Glucoside => D-Glucose. beta-D-Glucoside + H2O <=> D-Glucose + ROH (R03527, EC 3.2.1.21). Catalysed by beta-glucosidase: 116262250, 116262251, 116254290, 116254622, 116254624, 116254820, 116255773, 116255826, 116256926, 116256928, 116247791, 116258749; beta-glucosidase: 116253883, 116254256, 116255140, 116267693, 116247610, 116259709, 116260430; beta-glucosidase: 116264396, 116264888.

[Modules complete in this genome]
  Glycogen biosynthesis, glucose-1P => glycogen/starch (M00854)
